# Protein homeostasis > ubiquitin-proteasome system > ubiquitin-fold protein conjugation > Cullin-based ubiquitylation complexes > SKP1-CUL1-FBX (SCF) E3 ubiquitin ligase complexes > target protein binding component SKP1/ASK1

Organism: Hordeum vulgare
Source: MapMan bin assignment (PLAZA 5.0)

Genes assigned to this bin (51):
- Horvu_MOREX_1H01G229500
- Horvu_MOREX_2H01G139500
- Horvu_MOREX_2H01G266700
- Horvu_MOREX_3H01G083400
- Horvu_MOREX_3H01G452200
- Horvu_MOREX_3H01G666500
- Horvu_MOREX_4H01G472600
- Horvu_MOREX_4H01G519400
- Horvu_MOREX_5H01G291600
- Horvu_MOREX_5H01G444600
- Horvu_MOREX_5H01G445100
- Horvu_MOREX_5H01G494900
- Horvu_MOREX_5H01G536900
- Horvu_MOREX_5H01G541900
- Horvu_MOREX_5H01G655300
- Horvu_MOREX_5H01G655400
- Horvu_MOREX_5H01G655800
- Horvu_MOREX_5H01G655900
- Horvu_MOREX_6H01G287600
- Horvu_MOREX_7H01G016300
- Horvu_MOREX_7H01G600200
- Horvu_MOREX_7H01G600500
- Horvu_MOREX_7H01G600800
- Horvu_MOREX_7H01G601000
- Horvu_MOREX_7H01G619000
- Horvu_MOREX_7H01G668500
- Horvu_MOREX_7H01G668700
- Horvu_MOREX_Un01G000500
- Horvu_MOREX_Un01G015000
- Horvu_MOREX_Un01G015100
- Horvu_MOREX_Un01G015200
- Horvu_MOREX_Un01G015500
- Horvu_MOREX_Un01G015600
- Horvu_MOREX_Un01G015700
- Horvu_MOREX_Un01G016000
- Horvu_MOREX_Un01G016200
- Horvu_MOREX_Un01G019500
- Horvu_MOREX_Un01G023200
- Horvu_MOREX_Un01G045000
- Horvu_MOREX_Un01G049500
- Horvu_MOREX_Un01G050800
- Horvu_MOREX_Un01G054300
- Horvu_MOREX_Un01G057400
- Horvu_MOREX_Un01G058500
- Horvu_MOREX_Un01G060300
- Horvu_MOREX_Un01G062900
- Horvu_MOREX_Un01G064600
- Horvu_MOREX_Un01G074800
- Horvu_MOREX_Un01G080300
- Horvu_MOREX_Un01G085400
- Horvu_MOREX_Un01G086000

Identifier: 19.2.2.8.1.2
Parent bin: Protein homeostasis > ubiquitin-proteasome system > ubiquitin-fold protein conjugation > Cullin-based ubiquitylation complexes > SKP1-CUL1-FBX (SCF) E3 ubiquitin ligase complexes
